# Ubiquitin mediated proteolysis - Seriola lalandi dorsalis (Yellowtail amberjack)
KEGG pathway slal04120
Organism: Seriola lalandi dorsalis (Yellowtail amberjack) (Eukaryotes > Animals > Fishes > other Teleostei)
Projected from a reference pathway through KEGG orthologs, so not all of it need apply to this organism.
Class: Genetic Information Processing > Folding, sorting and degradation

Protein ubiquitination plays an important role in eukaryotic cellular processes. It mainly functions as a signal for 26S proteasome dependent protein degradation. The addition of ubiquitin to proteins being degraded is performed by a reaction cascade consisting of three enzymes, named E1 (ubiquitin activating enzyme), E2 (ubiquitin conjugating enzyme), and E3 (ubiquitin ligase). Each E3 has specificity to its substrate, or proteins to be targeted by ubiquitination. Many E3s are discovered in eukaryotes and they are classified into four types: HECT type, U-box type, single RING-finger type, and multi-subunit RING-finger type. Multi-subunit RING-finger E3s are exemplified by cullin-Rbx E3s and APC/C. They consist of a RING-finger-containing subunit (RBX1 or RBX2) that functions to bind E2s, a scaffold-like cullin molecule, adaptor proteins, and a target recognizing subunit that binds substrates.

[Genes]
traf6 (111644323): TNF receptor-associated factor 6 isoform X1 [K03175; EC 2.3.2.27]
111644511: ubiquitin-conjugating enzyme E2 E2 [K20217; EC 2.3.2.23]
111644512: ubiquitin-conjugating enzyme E2 E1-like [K20217; EC 2.3.2.23]
anapc5 (111644882): anaphase-promoting complex subunit 5 [K03352]
ube2d4 (111644962): ubiquitin-conjugating enzyme E2 D4 isoform X1 [K06689; EC 2.3.2.23]
ubox5 (111645114): RING finger protein 37 isoform X1 [K10600; EC 2.3.2.27]
ercc8 (111645115): DNA excision repair protein ERCC-8 [K10570]
fbxo4 (111645120): F-box only protein 4 [K10291]
anapc1 (111645306): anaphase-promoting complex subunit 1 isoform X1 [K03348]
111645827: ubiquitin-60S ribosomal protein L40-like [K02927]
111646186: E3 ubiquitin-protein ligase Midline-1-like [K08285; EC 2.3.2.27]
nedd4a (111646262): E3 ubiquitin-protein ligase NEDD4 isoform X1 [K10591; EC 2.3.2.26]
smurf1 (111646327): E3 ubiquitin-protein ligase SMURF1 isoform X1 [K04678; EC 2.3.2.26]
ube2m (111646356): NEDD8-conjugating enzyme Ubc12 [K10579; EC 2.3.2.34]
111646366: ubiquitin-conjugating enzyme E2 I [K10577]
111646372: STIP1 homology and U box-containing protein 1-like [K09561; EC 2.3.2.27]
xiap (111646416): E3 ubiquitin-protein ligase XIAP isoform X1 [K04725; EC 2.3.2.27]
ube2d2 (111646486): ubiquitin-conjugating enzyme E2 D2 isoform X1 [K06689; EC 2.3.2.23]
syvn1 (111646499): E3 ubiquitin-protein ligase synoviolin [K10601; EC 2.3.2.27]
fbxw11a (111646646): F-box/WD repeat-containing protein 11 isoform X1 [K03362]
ube2ka (111646647): ubiquitin-conjugating enzyme E2 K [K04649; EC 2.3.2.23]
prpf19 (111646673): pre-mRNA-processing factor 19 [K10599; EC 2.3.2.27]
cul1 (111647272): cullin-1 isoform X1 [K03347]
socs1a (111647510): suppressor of cytokine signaling 1 [K04694]
rbx1 (111647571): E3 ubiquitin-protein ligase RBX1 [K03868; EC 2.3.2.32]
ube2g2 (111647651): ubiquitin-conjugating enzyme E2 G2 [K04555; EC 2.3.2.23]
wwp2 (111647686): NEDD4-like E3 ubiquitin-protein ligase WWP2 isoform X1 [K05630; EC 2.3.2.26]
rchy1 (111647870): RING finger and CHY zinc finger domain-containing protein 1 [K10144; EC 2.3.2.27]
111648016: ubiquitin-conjugating enzyme E2 G1-like [K10575; EC 2.3.2.23]
ube2l3b (111648021): ubiquitin-conjugating enzyme E2 L3 [K04552; EC 2.3.2.23]
pias2 (111648027): E3 SUMO-protein ligase PIAS2 isoform X1 [K16063; EC 2.3.2.-]
anapc7 (111648033): anaphase-promoting complex subunit 7 [K03354]
skp2 (111648076): S-phase kinase-associated protein 2 [K03875]
ube2a (111648232): ubiquitin-conjugating enzyme E2 A [K10573; EC 2.3.2.23]
cul4b (111648239): cullin-4B [K10609]
111648637: E3 ubiquitin-protein ligase TRIM37-like [K10608; EC 2.3.2.27]
111648727: elongin-B [K03873]
rps27a (111648910): ubiquitin-40S ribosomal protein S27a-like [K02977]
111649448: ubiquitin-conjugating enzyme E2 2-like [K06689; EC 2.3.2.23]
uba52 (111649938): ubiquitin-60S ribosomal protein L40 [K02927]
rnf7 (111649980): RING-box protein 2 [K10611]
trip12 (111649997): E3 ubiquitin-protein ligase TRIP12 isoform X1 [K10590; EC 2.3.2.26]
111650176: cell division cycle 20-like protein 1, cofactor of APC complex [K03364]
ube4a (111650933): ubiquitin conjugation factor E4 A [K10596; EC 2.3.2.27]
anapc2 (111651170): anaphase-promoting complex subunit 2 [K03349]
rhobtb4 (111651575): Rho-related BTB domain-containing protein 1/2 [K07868]
111651622: E3 ubiquitin-protein ligase CBL-like [K04707; EC 2.3.2.27]
birc7 (111651791): baculoviral IAP repeat-containing protein 7/8 [K16061]
111652111: kelch-like protein 9/13 [K10447]
111652268: elongin-B [K03873]
111652616: cell division cycle 20-like protein 1, cofactor of APC complex [K03364]
cbl (111652625): E3 ubiquitin-protein ligase CBL [K04707; EC 2.3.2.27]
nhlrc1 (111652725): E3 ubiquitin-protein ligase NHLRC1 [K10602; EC 2.3.2.27]
cop1 (111652966): E3 ubiquitin-protein ligase RFWD2 [K10143; EC 2.3.2.27]
111652993: ubiquitin-conjugating enzyme E2 G1-like [K10575; EC 2.3.2.23]
cul5b (111653581): cullin-5 isoform X1 [K10612]
cdc16 (111653849): cell division cycle protein 16 homolog [K03353]
cblb (111653975): E3 ubiquitin-protein ligase CBL-B isoform X1 [K22517; EC 2.3.2.27]
cdc34a (111654294): ubiquitin-conjugating enzyme E2 R2-like [K02207; EC 2.3.2.23]
cdc20 (111654419): cell division cycle protein 20 homolog [K03363]
aire (111654433): autoimmune regulator [K10603]
111654442: cullin 3 [K03869]
cdc20b (111654938): cell division cycle protein 20 homolog B isoform X1 [K03363]
siah1 (111654943): E3 ubiquitin-protein ligase SIAH1 isoform X1 [K04506; EC 2.3.2.27]
111655022: NEDD8-activating enzyme E1 catalytic subunit-like [K10686; EC 6.2.1.64]
itcha (111655091): E3 ubiquitin-protein ligase Itchy-like [K05632; EC 2.3.2.26]
itchb (111655255): E3 ubiquitin-protein ligase Itchy-like [K05632; EC 2.3.2.26]
cul3b (111655296): cullin 3 [K03869]
anapc15 (111655307): anaphase-promoting complex subunit 15 [K25228]
ube2na (111655333): ubiquitin-conjugating enzyme E2 N [K10580; EC 2.3.2.23]
det1 (111655721): DET1 homolog [K10571]
prkn (111656069): E3 ubiquitin-protein ligase parkin isoform X1 [K04556; EC 2.3.2.31]
pias4a (111656376): E3 SUMO-protein ligase PIAS4 [K16065; EC 2.3.2.27]
ube2c (111656539): ubiquitin-conjugating enzyme E2 C [K06688; EC 2.3.2.23]
111656944: ubiquitin-protein ligase E3A-like isoform X1 [K10587; EC 2.3.2.26]
brca1 (111657129): breast cancer type 1 susceptibility protein isoform X1 [K10605; EC 2.3.2.27]
cblc (111657272): E3 ubiquitin-protein ligase CBL-like isoform X1 [K22518; EC 2.3.2.27]
fbxw7 (111657355): F-box/WD repeat-containing protein 7 isoform X1 [K10260]
cdc27 (111657528): cell division cycle protein 27 homolog [K03350]
mdm2 (111657669): E3 ubiquitin-protein ligase Mdm2 [K06643; EC 2.3.2.27]
socs3a (111657717): suppressor of cytokine signaling 3 [K04696]
uba7 (111657846): ubiquitin-like modifier-activating enzyme 1 [K03178; EC 6.2.1.45]
111657949: cullin 5 [K10612]
111658532: ubiquitin-conjugating enzyme E2 Q2-like isoform X1 [K10582; EC 2.3.2.23]
stub1 (111658708): STIP1 homology and U box-containing protein 1-like [K09561; EC 2.3.2.27]
ube2ib (111658711): SUMO-conjugating enzyme UBC9 [K10577]
111658745: probable E3 ubiquitin-protein ligase HERC4 [K10614, K10615; EC 2.3.2.26, 2.3.2.26]
uba2 (111658765): SUMO-activating enzyme subunit 2 [K10685; EC 6.2.1.45]
cdc34b (111658884): ubiquitin-conjugating enzyme E2 R1-like [K02207; EC 2.3.2.23]
herc4 (111658947): probable E3 ubiquitin-protein ligase HERC4 isoform X1 [K10615; EC 2.3.2.26]
ube2q1 (111659135): ubiquitin-conjugating enzyme E2 Q2-like [K10582; EC 2.3.2.23]
ddb1 (111659426): DNA damage-binding protein 1 [K10610]
111659714: E3 ubiquitin-protein ligase SMURF2-like [K04678; EC 2.3.2.26]
ube2o (111659771): (E3-independent) E2 ubiquitin-conjugating enzyme [K10581; EC 2.3.2.24]
wwp1 (111659839): NEDD4-like E3 ubiquitin-protein ligase WWP1 [K05633; EC 2.3.2.26]
cul2 (111659848): cullin-2 [K03870]
ube2b (111659976): ubiquitin-conjugating enzyme E2 B [K10574; EC 2.3.2.23]
skp1 (111659985): S-phase kinase-associated protein 1 [K03094]
111660060: ubiquitin-conjugating enzyme E2 E2-like isoform X1 [K20217; EC 2.3.2.23]
111660078: ubiquitin-conjugating enzyme E2 E1 [K20217; EC 2.3.2.23]
anapc4 (111660125): anaphase-promoting complex subunit 4 isoform X1 [K03351]
herc2 (111660153): E3 ubiquitin-protein ligase HERC2 isoform X1 [K10595; EC 2.3.2.26]
anapc16 (111660209): anaphase-promoting complex subunit 16 [K25229]
ube3b (111660369): ubiquitin-protein ligase E3B [K10588; EC 2.3.2.26]
anapc11 (111660402): anaphase-promoting complex subunit 11 [K03358]
mgrn1b (111660553): E3 ubiquitin-protein ligase MGRN1 [K10604; EC 2.3.2.27]
elob (111660587): elongin-B [K03873]
ppil2 (111660976): peptidyl-prolyl cis-trans isomerase-like 2 [K10598; EC 5.2.1.8]
111661153: E3 SUMO-protein ligase PIAS1 [K04706; EC 2.3.2.-]
ube2j1 (111661345): ubiquitin-conjugating enzyme E2 J1 isoform X1 [K10578; EC 2.3.2.23]
mid1 (111662129): E3 ubiquitin-protein ligase Midline-1 isoform X1 [K08285; EC 2.3.2.27]
ube2al (111662150): ubiquitin-conjugating enzyme E2 A-like [K10573; EC 2.3.2.23]
eloca (111662840): elongin-C [K03872]
ube2wb (111662942): ubiquitin-conjugating enzyme E2 W [K10688; EC 2.3.2.23, 2.3.2.25]
fbxw8 (111663036): F-box/WD repeat-containing protein 8 [K10264]
111663039: ubiquitin-conjugating enzyme E2 S-like [K10583; EC 2.3.2.23]
111663094: cullin 3 [K03869]
111663256: suppressor of cytokine signaling 1 [K04694]
ube2nb (111663611): ubiquitin-conjugating enzyme E2 N-like [K10580; EC 2.3.2.23]
111663731: ubiquitin-conjugating enzyme E2 D4-like [K06689; EC 2.3.2.23]
ubb (111663901): polyubiquitin-C [K08770]
rhobtb2a (111663939): rho-related BTB domain-containing protein 2 isoform X1 [K07868]
ube2g1a (111663967): ubiquitin-conjugating enzyme E2 G1 [K10575; EC 2.3.2.23]
ube2kb (111664092): ubiquitin-conjugating enzyme E2 K [K04649; EC 2.3.2.23]
ubr5 (111664190): E3 ubiquitin-protein ligase UBR5 isoform X1 [K10593; EC 2.3.2.26]
ube2d1b (111664399): ubiquitin-conjugating enzyme E2 D4-like [K06689; EC 2.3.2.23]
uba6 (111664512): ubiquitin-like modifier-activating enzyme 6 [K10699; EC 6.2.1.45]
keap1b (111664555): kelch-like ECH-associated protein 1 [K10456]
ubc (111664718): polyubiquitin-B [K08770]
nedd4l (111664746): LOW QUALITY PROTEIN: E3 ubiquitin-protein ligase NEDD4-like [K13305; EC 2.3.2.26]
trim32 (111664810): E3 ubiquitin-protein ligase TRIM32 [K10607; EC 2.3.2.27]
111665035: anaphase-promoting complex subunit 3 [K03350]
ube3c (111665170): ubiquitin-protein ligase E3C [K10589; EC 2.3.2.26]
ube2d2l (111665602): ubiquitin-conjugating enzyme E2 2-like isoform X1 [K06689; EC 2.3.2.23]
sae1 (111665659): SUMO-activating enzyme subunit 1 [K10684; EC 6.2.1.45]
ube2l3a (111666031): ubiquitin-conjugating enzyme E2 L3-like [K04552; EC 2.3.2.23]
anapc13 (111666109): anaphase-promoting complex subunit 13 [K12456]
trim37 (111666169): E3 ubiquitin-protein ligase TRIM37 [K10608; EC 2.3.2.27]
birc2 (111666176): baculoviral IAP repeat-containing protein 2/3 [K16060]
cdc23 (111666235): cell division cycle protein 23 homolog [K03355]
klhl13 (111666251): kelch-like protein 13 isoform X1 [K10447]
pias1b (111666989): E3 SUMO-protein ligase PIAS1 [K04706; EC 2.3.2.-]
ddb2 (111666992): DNA damage-binding protein 2 isoform X1 [K10140]
ube2f (111667442): NEDD8-conjugating enzyme UBE2F [K10687; EC 2.3.2.34]
ube2j2 (111667697): ubiquitin-conjugating enzyme E2 J2 [K04554; EC 2.3.2.23]
vhl (111667871): von Hippel-Lindau disease tumor suppressor [K03871]
cul4a (111668333): cullin-4A [K10609]
fbxo2 (111668595): F-box protein 2 [K10099]
ube2h (111668894): ubiquitin-conjugating enzyme E2 H [K10576; EC 2.3.2.23]
uba1 (111668988): ubiquitin-like modifier-activating enzyme 1 [K03178; EC 6.2.1.45]
fancl (111669559): E3 ubiquitin-protein ligase FANCL isoform X1 [K10606; EC 2.3.2.27]
ube2z (111669757): ubiquitin-conjugating enzyme E2 Z [K10585; EC 2.3.2.23]
ube2s (111669823): ubiquitin-conjugating enzyme E2 S [K10583; EC 2.3.2.23]
herc1 (111670121): probable E3 ubiquitin-protein ligase HERC1 isoform X1 [K10594; EC 2.3.2.26]
keap1a (111670163): kelch-like protein 19 [K10456]
cdc26 (111670249): anaphase-promoting complex subunit CDC26 [K03359]
ube3a (111670340): ubiquitin-protein ligase E3A [K10587; EC 2.3.2.26]
fzr1b (111670545): cell division cycle 20-like protein 1, cofactor of APC complex [K03364]
ube4b (111670661): ubiquitin conjugation factor E4 B isoform X1 [K10597; EC 2.3.2.27]
huwe1 (111670662): E3 ubiquitin-protein ligase HUWE1 [K10592; EC 2.3.2.26]
uba3 (111670887): NEDD8-activating enzyme E1 catalytic subunit isoform X1 [K10686; EC 6.2.1.64]
ube2r2 (111671010): ubiquitin-conjugating enzyme E2 R2 [K02207; EC 2.3.2.23]
111671125: ubiquitin-60S ribosomal protein L40-like [K02927]
herc3 (111671188): probable E3 ubiquitin-protein ligase HERC3 [K10614; EC 2.3.2.26]
111671260: ubiquitin-conjugating enzyme E2 H-like [K10576; EC 2.3.2.23]
ube2ql1 (111671488): ubiquitin-conjugating enzyme E2Q-like protein 1 [K10582; EC 2.3.2.23]
111671844: E3 ubiquitin-protein ligase TRIM37-like isoform X1 [K10608; EC 2.3.2.27]
111672825: ubiquitin-conjugating enzyme E2 D2-like isoform X1 [K06689; EC 2.3.2.23]
birc6 (111672964): baculoviral IAP repeat-containing protein 6 [K10586; EC 2.3.2.23]
111673191: F-box and WD-40 domain protein 7 [K10260]
anapc10 (111673192): anaphase-promoting complex subunit 10 [K03357]
socs3b (111673508): suppressor of cytokine signaling 3 [K04696]
smurf2 (111673792): E3 ubiquitin-protein ligase SMURF2 [K04678; EC 2.3.2.26]

[Related pathways]
Proteasome
